CTP biosynthesis via de novo pathway in Chrysemys picta bellii

Class: Pyrimidine metabolism. Proteins placed by automatic annotation (unreviewed entries).

Sub-pathway: CTP from UDP
Step 2 of 2: CTP synthase (glutamine hydrolyzing) (EC 6.3.4.2). Genes: CTPS1 (A0A8C3HQ88), CTPS2 (A0A8C3HTM2)
  UTP + L-glutamine + ATP + H2O = CTP + L-glutamate + ADP + phosphate + 2 H(+) [RHEA:26426]
